Organism: Paenibacillus pinisoli. Proteins placed by automatic annotation (unreviewed entries).

Sub-pathway: heme O from protoheme
Step 1 of 1: heme o synthase (EC 2.5.1.141). Genes: ctaB (D3P09_08120, A0A3A6PER0)
  heme b + (2E,6E)-farnesyl diphosphate + H2O = Fe(II)-heme o + diphosphate [RHEA:28070]

Pathway: heme O biosynthesis (porphyrin-containing compound metabolism) in Paenibacillus pinisoli.
